MMP16
Organism: Homo sapiens
Evidence: text mining, prediction, high-throughput screens or automatic expansion of pathway diagrams; not curated as such by hand
Identifier: P51512
Protein name: Matrix metalloproteinase-16

Text-mined or predicted regulation:
Transcription factors without a cited paper, each regulates transcription of MMP16: CEBPA, CTCF, FOXA1, FOXP1, GATA2, GATA3, PRDM14, RUNX1, STAT1, TAL1, TFAP2C [PAZAR, DoRothEA confidence D]; EP300 [ENCODE-distal]; ESR1 [ARACNe-GTEx, PAZAR, DoRothEA confidence D]; RAD21 [ENCODE-proximal]